One subsystem of Nitrospira sp. isolate NOB03 (Dengtongchu/Genome-metabolic-model), a genome-scale metabolic model of Nitrospira sp.: 4 reactions and 6 genes.
The model file names no subsystems; reactions are grouped by the subsystem or pathway that their identifiers have in BiGG, VMH, KEGG or MetaCyc, so a group may be only a fragment of its pathway.

1. Malic enzyme (NAD), EC 1.1.1.38, 1.1.1.39
   L-Malate + Nicotinamide adenine dinucleotide -> CO2 + Nicotinamide adenine dinucleotide - reduced + Pyruvate  (cytosol)
   Genes: MEX5220207_1

2. Malic enzyme (NADP), EC 1.1.1.40
   L-Malate + Nicotinamide adenine dinucleotide phosphate -> CO2 + Nicotinamide adenine dinucleotide phosphate - reduced + Pyruvate  (cytosol)
   Genes: MEX5219655_1 or MEX5220207_1

3. Inorganic diphosphatase, EC 3.6.1.1
   H2O + Diphosphate -> H+ + 2 Phosphate  (cytosol)
   Genes: MEX5216851_1 or MEX5217809_1 or MEX5219686_1 or MEX5220052_1

4. Inorganic triphosphatase, EC 3.6.1.25
   H2O + Inorganic triphosphate -> H+ + Phosphate + Diphosphate  (cytosol)
   Genes: MEX5217809_1 or MEX5219686_1

Subsystem: Anaplerotic Reactions